Organism: Zostera marina
Source: MapMan bin assignment (PLAZA 5.0)

HD1 deacetylase family (21):
Zosma01g01880, Zosma01g06880, Zosma01g21890, Zosma02g05850, Zosma02g14480, Zosma02g19140, Zosma03g03630, Zosma03g13910, Zosma03g15190, Zosma04g22960, Zosma05g00270, Zosma05g06140, Zosma05g16310, Zosma05g17950, Zosma05g23710, Zosma06g07280, Zosma06g09210, Zosma06g10000, Zosma06g18840, Zosma06g22250, Zosma06g29320

HD2 deacetylase (2):
Zosma03g05130, Zosma06g10160

SIRTUIN deacetylase (2):
Zosma03g03910, Zosma04g23740

MapMan bin: Chromatin organisation > post-translational histone modification > histone deacetylation
Identifier: 12.3.2
Parent bin: Chromatin organisation > post-translational histone modification
Child terms with annotated genes: Chromatin organisation > post-translational histone modification > histone deacetylation > HD1 histone deacetylase family (21); Chromatin organisation > post-translational histone modification > histone deacetylation > HD2 histone deacetylase (2); Chromatin organisation > post-translational histone modification > histone deacetylation > SIRTUIN histone deacetylase (2)
